Protein modification > targeting peptide maturation > endomembrane system > SPC endoplasmic signal peptidase complex > component SPCs2
Davidia involucrata, MapMan bin assignment (PLAZA 5.0)

Identifier: 18.11.1.1.3
Parent bin: Protein modification > targeting peptide maturation > endomembrane system > SPC endoplasmic signal peptidase complex

Genes assigned to this bin (3):
- Dinv20956
- Dinv20987
- Dinv34422
